BIOMASS (hanpo-GEM): Glycine, serine and threonine metabolism
Organism: Ogataea polymorpha
38 reactions and 33 genes.

reaction | equation | compartment | EC | gene rule | PMID
r_0069: 4-hydroxy-L-threonine synthase | 4-(phosphonooxy)-L-threonine + H2O → 4-hydroxy-L-threonine + phosphate | cytoplasm | 4.2.3.1 | Hanpo2_15166 | -
r_0156: alanine glyoxylate aminotransferase | glyoxylate + L-alanine → L-glycine + pyruvate | cytoplasm | 2.6.1.44 | Hanpo2_99179 | -
r_0502: glycine hydroxymethyltransferase | L-serine + THF ⇌ 5,10-methylenetetrahydrofolate + H2O + L-glycine | cytoplasm | 2.1.2.1 | Hanpo2_16103 or Hanpo2_24994 | -
r_0215: aspartate kinase | ATP + L-aspartate → 4-phospho-L-aspartate + ADP | cytoplasm | 2.7.2.4 | Hanpo2_76258 | -
r_0219: aspartate-semialdehyde dehydrogenase | 4-phospho-L-aspartate + H+ + NADPH → L-aspartate 4-semialdehyde + NADP(+) + phosphate | cytoplasm | 1.2.1.11 | Hanpo2_17263 | -
r_0546: homoserine dehydrogenase (NADH) | H+ + L-aspartate 4-semialdehyde + NADH → L-homoserine + NAD | cytoplasm | 1.1.1.3 | Hanpo2_15378 | -
r_0548: homoserine kinase | ATP + L-homoserine → ADP + H+ + O-phospho-L-homoserine | cytoplasm | 2.7.1.39 | Hanpo2_74411 | -
r_1041: threonine synthase | H2O + O-phospho-L-homoserine → L-threonine + phosphate | cytoplasm | 4.2.3.1 | Hanpo2_15166 | -
r_1040: threonine aldolase | L-threonine → acetaldehyde + L-glycine | cytoplasm | 4.1.2.48 | Hanpo2_16983 or Hanpo2_45989 | -
r_0547: homoserine dehydrogenase (NADP) | H+ + L-aspartate 4-semialdehyde + NADPH → L-homoserine + NADP(+) | cytoplasm | 1.1.1.3 | Hanpo2_15378 | -
r_0676: L-allo-threonine dehydrogenase | L-allothreonine + NADP(+) ⇌ H+ + L-2-amino-3-oxobutanoate + NADPH | cytoplasm | 1.1.1.381 | Hanpo2_16782 | -
r_0690: L-serine dehydrogenase | L-serine + NADP(+) → H+ + L-alpha-formylglycine + NADPH | cytoplasm | 1.1.1.381 | Hanpo2_16782 | -
r_0356: diphosphoglyceromutase | 1,3-bisphospho-D-glycerate ⇌ 2,3-bisphospho-D-glyceric acid + H+ | cytoplasm | 5.4.2.11 | Hanpo2_11645 or Hanpo2_82924 | -
r_0503: glycine hydroxymethyltransferase | L-serine + THF ⇌ 5,10-methylenetetrahydrofolate + H2O + L-glycine | mitochondrion | 2.1.2.1 | Hanpo2_16103 or Hanpo2_24994 | -
r_0081: 5-aminolevulinate synthase | H+ + L-glycine + succinyl-CoA → 5-aminolevulinate + CO2 + CoA | mitochondrion | 2.3.1.37 | Hanpo2_17147 | -
r_0675: L-allo-threonine aldolase | L-allothreonine → acetaldehyde + L-glycine | cytoplasm | 4.1.2.48 | Hanpo2_16983 or Hanpo2_45989 | -
r_0693: L-threonine deaminase | L-threonine → 2-oxobutanoate + ammonium | mitochondrion | 4.3.1.19 | Hanpo2_15860 | -
r_0891: phosphoglycerate dehydrogenase | 3-phosphonato-D-glycerate(3-) + NAD → 3-phospho-hydroxypyruvate + H+ + NADH | cytoplasm | 1.1.1.399, 1.1.1.95 | Hanpo2_17060 or Hanpo2_17060 | -
r_0918: phosphoserine transaminase | 3-phospho-hydroxypyruvate + L-glutamate → 2-oxoglutarate + 3-phospho-serine | cytoplasm | 2.6.1.52 | Hanpo2_87507 | -
r_0917: phosphoserine phosphatase (L-serine) | 3-phospho-serine + H2O → L-serine + phosphate | cytoplasm | 3.1.3.3 | Hanpo2_15453 | -
r_0309: cystathionine beta-synthase | L-homocysteine + L-serine → H2O + L-cystathionine | cytoplasm | 4.2.1.22 | Hanpo2_103496 or Hanpo2_23954 | -
r_0310: cystathionine g-lyase | H2O + L-cystathionine → 2-oxobutanoate + ammonium + L-cysteine | cytoplasm | 4.4.1.1 | Hanpo2_47169 | -
r_0815: O-succinylhomoserine lyase (L-cysteine) | L-cysteine + O-succinyl-L-homoserine ⇌ H+ + L-cystathionine + succinate | cytoplasm | 4.4.1.1 | Hanpo2_15783 or Hanpo2_15783 or Hanpo2_47169 | -
r_1055: tryptophan synthase (indoleglycerol phosphate) | 1-C-(indol-3-yl)glycerol 3-phosphate + L-serine → glyceraldehyde 3-phosphate + H2O + L-tryptophan | cytoplasm | 4.2.1.20 | Hanpo2_17363 | -
r_0893: phosphoglycerate mutase | 3-phosphonato-D-glycerate(3-) ⇌ 2-phospho-D-glyceric acid | cytoplasm | 5.4.2.11 | Hanpo2_15189 or Hanpo2_11645 or Hanpo2_82924 | -
r_0961: pyruvate dehydrogenase | CoA + NAD + pyruvate → acetyl-CoA + CO2 + NADH | mitochondrion | 1.2.4.1, 1.8.1.4, 2.3.1.12 | (Hanpo2_15670 and Hanpo2_16822 and Hanpo2_91309 and Hanpo2_16409 and Hanpo2_15951) or Hanpo2_17478 | -
r_2126: sedoheptulose bisphosphatase | sedoheptulose 1,7-bisphosphate → phosphate + sedoheptulose 7-phosphate | cytoplasm | 3.1.3.37 | Hanpo2_98346 | -
r_2446: PS synthase (1-16:0, 2-16:1), ER membrane | CDP-diacylglycerol (1-16:0, 2-16:1) + L-serine → H+ + CMP + phosphatidyl-L-serine (1-16:0, 2-16:1) | endoplasmic reticulum membrane | 2.7.8.8 | Hanpo2_45710 | -
r_2447: PS synthase (1-16:1, 2-16:1), ER membrane | CDP-diacylglycerol (1-16:1, 2-16:1) + L-serine → H+ + CMP + phosphatidyl-L-serine (1-16:1, 2-16:1) | endoplasmic reticulum membrane | 2.7.8.8 | Hanpo2_45710 | -
r_2448: PS synthase (1-18:0, 2-16:1), ER membrane | CDP-diacylglycerol (1-18:0, 2-16:1) + L-serine → H+ + CMP + phosphatidyl-L-serine (1-18:0, 2-16:1) | endoplasmic reticulum membrane | 2.7.8.8 | Hanpo2_45710 | -
r_2449: PS synthase (1-18:1, 2-16:1), ER membrane | CDP-diacylglycerol (1-18:1, 2-16:1) + L-serine → H+ + CMP + phosphatidyl-L-serine (1-18:1, 2-16:1) | endoplasmic reticulum membrane | 2.7.8.8 | Hanpo2_45710 | -
r_2450: PS synthase (1-16:0, 2-18:1), ER membrane | CDP-diacylglycerol (1-16:0, 2-18:1) + L-serine → H+ + CMP + phosphatidyl-L-serine (1-16:0, 2-18:1) | endoplasmic reticulum membrane | 2.7.8.8 | Hanpo2_45710 | -
r_2451: PS synthase (1-16:1, 2-18:1), ER membrane | CDP-diacylglycerol (1-16:1, 2-18:1) + L-serine → H+ + CMP + phosphatidyl-L-serine (1-16:1, 2-18:1) | endoplasmic reticulum membrane | 2.7.8.8 | Hanpo2_45710 | -
r_2452: PS synthase (1-18:0, 2-18:1), ER membrane | CDP-diacylglycerol (1-18:0, 2-18:1) + L-serine → H+ + CMP + phosphatidyl-L-serine (1-18:0, 2-18:1) | endoplasmic reticulum membrane | 2.7.8.8 | Hanpo2_45710 | -
r_2453: PS synthase (1-18:1, 2-18:1), ER membrane | CDP-diacylglycerol (1-18:1, 2-18:1) + L-serine → H+ + CMP + phosphatidyl-L-serine (1-18:1, 2-18:1) | endoplasmic reticulum membrane | 2.7.8.8 | Hanpo2_45710 | -
r_0505: glycine-cleavage complex (lipoamide) | dihydrolipoamide + NAD → H+ + lipoamide + NADH | mitochondrion | 1.2.4.2, 1.4.4.2, 1.8.1.4, 2.1.2.10, 2.3.1.61 | Hanpo2_17478 and Hanpo2_91309 and Hanpo2_17421 | -
r_0832: oxoglutarate dehydrogenase (lipoamide) | 2-oxoglutarate + H+ + lipoamide → CO2 + S(8)-succinyldihydrolipoamide | mitochondrion | 1.2.4.2, 1.8.1.4, 2.3.1.61 | Hanpo2_17478 and Hanpo2_91309 and Hanpo2_17421 | -
r_0831: oxoglutarate dehydrogenase (dihydrolipoamide S-succinyltransferase) | CoA + S(8)-succinyldihydrolipoamide → dihydrolipoamide + succinyl-CoA | mitochondrion | 1.2.4.2, 1.8.1.4, 2.3.1.61 | Hanpo2_17478 and Hanpo2_91309 and Hanpo2_17421 | -